A KEGG organism pathway
Organism: Dipodomys spectabilis (banner-tailed kangaroo rat) (Eukaryotes > Animals > Mammals > Rodents)
Genes are placed on KEGG's reference pathway by orthology. The organism may not use every step.

## Interactions and regulation (reference wiring, genes placed by orthology)
- Agt activates Agtr1.
- Agtr1 indirectly activates Tgfb2/Tgfb3 and Tgfb1.
- Tgfb1 activates Tgfbr2.
- Tgfb2/Tgfb3 activates Tgfbr2.
- Tgfbr1 phosphorylates Smad2/Smad3.
- Smad2/Smad3 activates Smad4.
- Calcium cation activates Prkca group (Prkca, Prkcb, Prkcd, Prkce, Prkcz).
- Prkca group indirectly activates Mapk1/Mapk3, Mapk13/Mapk14/Mapk12 and Mapk10/Mapk9/Mapk8 by phosphorylation.
- Prkca group indirectly activates Nox1/Cybb/Nox4.
- Mapk13/Mapk14/Mapk12 indirectly activates Jun and Rela/Nfkb1.
- Mapk13/Mapk14/Mapk12 indirectly activates Smad2/Smad3 by phosphorylation.
- Jun induces expression of Tgfb1, Ager, Vegfa group (Vegfa, Vegfb, Vegfd, Vegfc), 122118582 [CCL2], Serpine1, Sele, Vcam1, Icam1, Mmp2, Il1a/Il1b, 122112101 [IL6]/122112102 [IL6]/122112217 [IL6], Cxcl8, Tnf, F3, Edn1 and Thbd.
- Rela/Nfkb1 induces expression of Ager, Vegfa group, 122118582 [CCL2], Serpine1, Sele, Vcam1, Icam1, Mmp2, Il1a/Il1b, 122112101 [IL6]/122112102 [IL6]/122112217 [IL6], Cxcl8, Tnf, F3, Edn1 and Thbd.
- Mapk1/Mapk3 indirectly activates Jun and Rela/Nfkb1.
- Mapk1/Mapk3 indirectly activates Smad2/Smad3 by phosphorylation.
- Mapk10/Mapk9/Mapk8 indirectly activates Jun and Rela/Nfkb1.
- [Protein]-N(epsilon)-(carboxymethyl)lysine/[Protein]-N(epsilon)-(carboxyethyl)lysine/[Protein]-pyrraline activates Ager.
- Ager activates Nox1/Cybb/Nox4 and Diaph1.
- Ager indirectly activates Plcd1 group (Plcd1, Plcd3, Plcd4, Plcb3, Plcb2, Plcb1, Plcb4, Plcg1, Plce1) and Pik3cb group (Pik3cb, Pik3ca, Pik3cd, Pik3r2, Pik3r1, 122123339 [PIK3CA_B_D], 122108047 [PIK3R1_2_3]).
- Ager activates Jak2 by phosphorylation.
- Plcd1 group activates Diacylglycerol and D-myo-Inositol 1,4,5-trisphosphate.
- Diacylglycerol activates Prkca group.
- Diaph1 indirectly activates Rac1/Cdc42/122119115 [CDC42].
- Rac1/Cdc42/122119115 [CDC42] indirectly activates Mapk10/Mapk9/Mapk8 and Mapk13/Mapk14/Mapk12.
- Pik3cb group indirectly activates Akt2/Akt1/Akt3 and Casp3.
- Akt2/Akt1/Akt3 indirectly activates Rela/Nfkb1.
- Jak2 activates Stat3, Stat1/Stat3 and 122103309 [STAT5A]/122100261 [STAT5B] by phosphorylation.
- Stat3 induces expression of Pim1 and Nfatc1.
- Pim1 indirectly activates Nfatc1.
- 122103309 [STAT5A]/122100261 [STAT5B] induces expression of Ccnd1.
- Stat1/Stat3 induces expression of Col1a1/Col1a2.
- Hras/Kras/Nras indirectly activates Mapk1/Mapk3 and Mapk13/Mapk14/Mapk12.
- N-Acylsphingosine indirectly activates Mapk10/Mapk9/Mapk8 and Mapk13/Mapk14/Mapk12.
- Mapk13/Mapk14/Mapk12 indirectly activates Foxo1 and Bax.
- Mapk13/Mapk14/Mapk12 indirectly inhibits Bcl2.
- Bax indirectly activates Casp3.
- Bcl2 indirectly activates Casp3.
- Mapk10/Mapk9/Mapk8 indirectly activates Foxo1 and Bax.
- Mapk10/Mapk9/Mapk8 indirectly inhibits Bcl2.
- Nos3 indirectly activates Mapk13/Mapk14/Mapk12 and Mapk10/Mapk9/Mapk8.
- Ager indirectly activates Prkcb.
- Prkcb indirectly activates Mapk10/Mapk9/Mapk8.
- Mapk10/Mapk9/Mapk8 indirectly activates Egr1.

## Genes
- Pik3cb (122095294): phosphatidylinositol 4,5-bisphosphate 3-kinase catalytic subunit beta isoform [K00922; EC 2.7.1.153]
- Pik3ca (122107232): phosphatidylinositol 4,5-bisphosphate 3-kinase catalytic subunit alpha isoform [K00922; EC 2.7.1.153]
- Pik3cd (122121501): phosphatidylinositol 4,5-bisphosphate 3-kinase catalytic subunit delta isoform isoform X1 [K00922; EC 2.7.1.153]
- 122123339: phosphatidylinositol 4,5-bisphosphate 3-kinase catalytic subunit delta isoform-like [K00922; EC 2.7.1.153]
- Plcg1 (122120202): 1-phosphatidylinositol 4,5-bisphosphate phosphodiesterase gamma-1 [K01116; EC 3.1.4.11]
- Mmp2 (122116321): 72 kDa type IV collagenase [K01398; EC 3.4.24.24]
- Cdk4 (122124085): cyclin-dependent kinase 4 [K02089; EC 2.7.11.22]
- Bax (122125840): apoptosis regulator BAX [K02159]
- Bcl2 (122119434): apoptosis regulator Bcl-2 isoform X1 [K02161]
- Casp3 (122126104): caspase-3 isoform X1 [K02187; EC 3.4.22.56]
- Nfkb1 (122127164): nuclear factor NF-kappa-B p105 subunit isoform X1 [K02580]
- Pik3r2 (122100872): LOW QUALITY PROTEIN: phosphatidylinositol 3-kinase regulatory subunit beta [K02649]
- 122108047: phosphoinositide-3-kinase regulatory subunit alpha/beta/delta [K02649]
- Pik3r1 (122117343): phosphatidylinositol 3-kinase regulatory subunit alpha isoform X1 [K02649]
- Prkca (122128350): protein kinase C alpha type [K02677; EC 2.7.11.13]
- Hras (122095011): GTPase HRas isoform X1 [K02833]
- Tnf (122111281): tumor necrosis factor isoform X1 [K03156]
- F3 (122107000): tissue factor [K03901]
- Thbd (122096106): thrombomodulin [K03907]
- Serpine1 (122113847): plasminogen activator inhibitor 1 [K03982]
- Agtr1 (122095227): type-1 angiotensin II receptor [K04166]
- Mapk1 (122095844): mitogen-activated protein kinase 1 [K04371; EC 2.7.11.24]
- Mapk3 (122096287): mitogen-activated protein kinase 3 [K04371; EC 2.7.11.24]
- Il1a (122100603): interleukin-1 alpha [K04383]
- Tgfbr2 (122096026): TGF-beta receptor type-2 [K04388; EC 2.7.11.30]
- Rac1 (122113510): ras-related C3 botulinum toxin substrate 1 isoform X1 [K04392]
- Cdc42 (122115178): cell division control protein 42 homolog [K04393]
- 122119115: cell division control protein 42 homolog [K04393]
- Mapk10 (122097824): mitogen-activated protein kinase 10 isoform X1 [K04440; EC 2.7.11.24]
- Mapk9 (122115378): mitogen-activated protein kinase 9 isoform X1 [K04440; EC 2.7.11.24]
- Mapk8 (122116492): mitogen-activated protein kinase 8 isoform X1 [K04440; EC 2.7.11.24]
- Mapk13 (122111502): mitogen-activated protein kinase 13 [K04441; EC 2.7.11.24]
- Mapk14 (122111503): mitogen-activated protein kinase 14 isoform X1 [K04441; EC 2.7.11.24]
- Mapk12 (122123649): mitogen-activated protein kinase 12 isoform X1 [K04441; EC 2.7.11.24]
- Nfatc1 (122097750): nuclear factor of activated T-cells, cytoplasmic 1 isoform X1 [K04446]
- Jak2 (122124653): tyrosine-protein kinase JAK2 isoform X1 [K04447; EC 2.7.10.2]
- Jun (122108943): transcription factor AP-1 [K04448]
- Akt2 (122097416): RAC-beta serine/threonine-protein kinase [K04456; EC 2.7.11.1]
- Akt1 (122101263): RAC-alpha serine/threonine-protein kinase [K04456; EC 2.7.11.1]
- Akt3 (122126696): RAC-gamma serine/threonine-protein kinase isoform X1 [K04456; EC 2.7.11.1]
- Smad2 (122104270): mothers against decapentaplegic homolog 2 [K04500]
- Smad4 (122104309): mothers against decapentaplegic homolog 4 [K04501]
- Ccnd1 (122099882): G1/S-specific cyclin-D1 [K04503]
- Il1b (122100606): interleukin-1 beta [K04519]
- Tgfbr1 (122121204): TGF-beta receptor type-1 [K04674; EC 2.7.11.30]
- Stat3 (122103310): signal transducer and activator of transcription 3 isoform X1 [K04692]
- Pim1 (122111288): serine/threonine-protein kinase pim-1 [K04702; EC 2.7.11.1]
- Rela (122105094): transcription factor p65 isoform X1 [K04735]
- 122112101: interleukin 6 [K05405]
- 122112102: interleukin 6 [K05405]
- 122112217: interleukin 6 [K05405]
- Vegfa (122101493): vascular endothelial growth factor A [K05448]
- Vegfd (122108520): vascular endothelial growth factor D [K05449]
- Vegfc (122126084): vascular endothelial growth factor C [K05449]
- Fn1 (122107516): fibronectin isoform X1 [K05717]
- Diaph1 (122118085): protein diaphanous homolog 1 isoform X1 [K05740]
- Plcd1 (122096748): 1-phosphatidylinositol 4,5-bisphosphate phosphodiesterase delta-1 isoform X1 [K05857; EC 3.1.4.11]
- Plcd3 (122100818): 1-phosphatidylinositol 4,5-bisphosphate phosphodiesterase delta-3 [K05857; EC 3.1.4.11]
- Plcd4 (122107461): 1-phosphatidylinositol 4,5-bisphosphate phosphodiesterase delta-4 [K05857; EC 3.1.4.11]
- Plcb3 (122105124): 1-phosphatidylinositol 4,5-bisphosphate phosphodiesterase beta-3 [K05858; EC 3.1.4.11]
- Plcb2 (122114401): 1-phosphatidylinositol 4,5-bisphosphate phosphodiesterase beta-2 isoform X1 [K05858; EC 3.1.4.11]
- Plcb1 (122120299): 1-phosphatidylinositol 4,5-bisphosphate phosphodiesterase beta-1 isoform X1 [K05858; EC 3.1.4.11]
- Plcb4 (122120360): 1-phosphatidylinositol 4,5-bisphosphate phosphodiesterase beta-4 [K05858; EC 3.1.4.11]
- Plce1 (122115929): 1-phosphatidylinositol 4,5-bisphosphate phosphodiesterase epsilon-1 isoform X1 [K05860; EC 3.1.4.11]
- Prkcd (122107987): protein kinase C delta type [K06068; EC 2.7.11.13]
- Col1a1 (122103391): collagen alpha-1(I) chain [K06236]
- Col1a2 (122111833): collagen alpha-2(I) chain isoform X1 [K06236]
- Col4a3 (122107363): collagen alpha-3(IV) chain [K06237]
- Col4a4 (122107567): collagen alpha-4(IV) chain [K06237]
- Col4a6 (122116362): collagen alpha-6(IV) chain [K06237]
- Col4a5 (122116370): collagen alpha-5(IV) chain isoform X1 [K06237]
- Col4a1 (122122732): collagen alpha-1(IV) chain [K06237]
- Col4a2 (122122758): collagen alpha-2(IV) chain [K06237]
- Icam1 (122119665): intercellular adhesion molecule 1 [K06490]
- Sele (122103704): E-selectin [K06494]
- Vcam1 (122105371): vascular cell adhesion protein 1 [K06527]
- Cdkn1b (122101247): cyclin-dependent kinase inhibitor 1B [K06624]
- Foxo1 (122112570): forkhead box protein O1 [K07201]
- Kras (122098841): GTPase KRas isoform X1 [K07827]
- Nras (122118367): GTPase NRas [K07828]
- Nox1 (122110441): NADPH oxidase 1 isoform X1 [K08008]
- Egr1 (122118234): early growth response protein 1 [K09203]
- Agt (122113292): angiotensinogen [K09821]
- Cxcl8 (122106900): interleukin-8 [K10030]
- Stat1 (122115055): signal transducer and activator of transcription 1-alpha/beta [K11220]
- 122103309: signal transducer and activator of transcription 5A-like [K11223]
- 122100261: signal transducer and activator of transcription 5B isoform X1 [K11224]
- Nos3 (122105913): nitric oxide synthase, endothelial [K13242; EC 1.14.13.39]
- Tgfb1 (122097410): transforming growth factor beta-1 proprotein [K13375]
- Tgfb2 (122109464): transforming growth factor beta-2 proprotein isoform X1 [K13376]
- Tgfb3 (122118877): transforming growth factor beta-3 proprotein isoform X1 [K13377]
- 122118582: C-C motif chemokine 2-like [K14624]
- Edn1 (122106993): endothelin-1 [K16366]
- Vegfb (122104926): vascular endothelial growth factor B isoform X1 [K16858]
- Prkce (122104544): protein kinase C epsilon type [K18050; EC 2.7.11.13]
- Prkcz (122127324): protein kinase C zeta type [K18952; EC 2.7.11.13]
- Prkcb (122116145): protein kinase C beta type isoform X1 [K19662; EC 2.7.11.13]
- Col3a1 (122115010): collagen alpha-1(III) chain isoform X1 [K19720]
- Ager (122111560): advanced glycosylation end product-specific receptor [K19722]
- Cybb (122128141): cytochrome b-245 heavy chain [K21421; EC 1.-.-.-]
- Nox4 (122114828): NADPH oxidase 4 isoform X1 [K21423; EC 1.6.3.-]
- Smad3 (122114693): mothers against decapentaplegic homolog 3 [K23605]

Name of this pathway: AGE-RAGE signaling pathway in diabetic complications - Dipodomys spectabilis (banner-tailed kangaroo rat)
KEGG pathway dsp04933
Class: Human Diseases > Endocrine and metabolic disease

Advanced glycation end products (AGEs) are a complex group of compounds produced through the non-enzymatic glycation and oxidation of proteins, lipids and nucleic acids, primarily due to aging and under certain pathologic condition such as huperglycemia. Some of the best chemically characterized AGEs include N-epsilon-carboxy-methyl-lysine (CML), N-epsilon-carboxy-ethyl-lysine (CEL), and Imidazolone. The major receptor for AGEs, known as receptor for advanced glycation end products (RAGE or AGER), belongs to the immunoglobulin superfamily and has been described as a pattern recognition receptor. AGE/RAGE signaling elicits activation of multiple intracellular signal pathways involving NADPH oxidase, protein kinase C, and MAPKs, then resulting in NF-kappaB activity. NF-kappa B promotes the expression of pro-inflammatory cytokines such as IL-1, IL-6 and TNF-alpha and a variety of atherosclerosis-related genes, including VCAM-1, tissue factor, VEGF, and RAGE. In addition, JAK-STAT-mediated and PI3K-Akt-dependent pathways are induced via RAGE, which in turn participate in cell proliferation and apoptosis respectively. Hypoxia-mediated induction of Egr-1 was also shown to require the AGE-RAGE interaction. The results of these signal transductions have been reported to be the possible mechanism that initates diabetic complications.
